One subsystem of Path2Models BMID000000141967, a genome-scale metabolic model of Aedes aegypti: 1 reaction and 1 gene.
The model assigns no subsystems; reactions are grouped by the KEGG pathway of their KEGG reaction, so a group may be only a fragment of its pathway. Arrows are two-way because the pipeline did not curate directions.

1. Acetyl-CoA:carbon-dioxide ligase (ADP-forming), EC 6.4.1.2
   H(+) + malonyl-CoA(5-) + ADP + phosphate ⇌ acetyl-CoA(4-) + ATP + bicarbonate  (intracellular)
   Genes: AaeL_AAEL006307
   KEGG R00742

Subsystem: Aflatoxin biosynthesis